Pantothenate and CoA biosynthesis - Candidatus Portiera aleyrodidarum BT-B-HRs
KEGG pathway ple00770
Organism: Candidatus Portiera aleyrodidarum BT-B-HRs (Prokaryotes > Bacteria > other Gammaproteobacteria > Portiera)
Projected from a reference pathway through KEGG orthologs, so not all of it need apply to this organism.
Class: Metabolism > Metabolism of cofactors and vitamins

Reactions:
Pyruvate => (S)-2-Acetolactate. (S)-2-Acetolactate + CO2 <=> 2 Pyruvate (R00226, EC 2.2.1.6). Catalysed by acetolactate synthase I/II/III large subunit: ilvI (B186_287); acetolactate synthase I/III small subunit: ilvH (B186_288).
(S)-2-Acetolactate => (R)-2,3-Dihydroxy-3-methylbutanoate. (R)-2,3-Dihydroxy-3-methylbutanoate + NADP+ <=> (S)-2-Acetolactate + NADPH + H+ (R04439, EC 1.1.1.86). Catalysed by ketol-acid reductoisomerase: ilvC (B186_289).
(R)-2,3-Dihydroxy-3-methylbutanoate => 3-Methyl-2-oxobutanoic acid. (R)-2,3-Dihydroxy-3-methylbutanoate <=> 3-Methyl-2-oxobutanoic acid + H2O (R04441, EC 4.2.1.9). Catalysed by dihydroxy-acid dehydratase: ilvD (B186_047).
